Organism: Setaria italica
Source: MapMan bin assignment (PLAZA 5.0)

Factor (1):
Seita.9G370300

MapMan bin: Vesicle trafficking > post-Golgi trafficking > vesicle tethering > RAB-GTPase guanyl-nucleotide exchange
Identifier: 22.3.4.3
Parent bin: Vesicle trafficking > post-Golgi trafficking > vesicle tethering
Child terms with annotated genes: Vesicle trafficking > post-Golgi trafficking > vesicle tethering > RAB-GTPase guanyl-nucleotide exchange > RAB-H1 GTPase nucleotide exchange factor (LOT) (1)
